# FAS
Organism: Gallus gallus

Ligands in cell-cell communication lists:
1. FASLG: listed by ConnectomeDB2025; inferred from the human pair; PMID 12887920, 9126929, 9228058